# Tyrosine metabolism - Brevundimonas nasdae
KEGG pathway bnd00350
Organism: Brevundimonas nasdae (Prokaryotes > Bacteria > Alphaproteobacteria > Brevundimonas)
Projected from a reference pathway through KEGG orthologs, so not all of it need apply to this organism.
Class: Metabolism > Amino acid metabolism

## Tyrosine degradation, tyrosine => homogentisate (module M00044, partly present)
Step 1: L-Tyrosine <=> 3-(4-Hydroxyphenyl)pyruvate. L-Tyrosine + 2-Oxoglutarate <=> 3-(4-Hydroxyphenyl)pyruvate + L-Glutamate (R00734, EC 2.6.1.1, 2.6.1.9). Catalysed by aspartate aminotransferase: KWG56_06415; histidinol-phosphate aminotransferase: hisC (KWG56_13220).
Step 2: 3-(4-Hydroxyphenyl)pyruvate => Homogentisate. 3-(4-Hydroxyphenyl)pyruvate + Oxygen <=> Homogentisate + CO2 (R02521, EC 1.13.11.27). Catalysed by 4-hydroxyphenylpyruvate dioxygenase: hppD (KWG56_17315).
Step 3: Homogentisate => 4-Maleylacetoacetate. Homogentisate + Oxygen <=> 4-Maleylacetoacetate (R02519, EC 1.13.11.5). Catalysed by homogentisate 1,2-dioxygenase: hmgA (KWG56_18095).
Step 4: 4-Maleylacetoacetate <=> 4-Fumarylacetoacetate (R03181, EC 5.2.1.2). Catalysed by maleylacetoacetate isomerase: maiA (KWG56_14350).
Step 5: 4-Fumarylacetoacetate => Acetoacetate + Fumarate. Acetoacetate + Fumarate <=> 4-Fumarylacetoacetate + H2O (R01364, EC 3.7.1.2). Catalysed by fumarylacetoacetate (FAA) hydrolase: KWG56_17295.

## Further reactions
  Tyramine => 4-Hydroxyphenylacetaldehyde. Tyramine + H2O + Oxygen <=> 4-Hydroxyphenylacetaldehyde + Ammonia + Hydrogen peroxide (R02382, EC 1.4.3.4). Catalysed by monoamine oxidase: KWG56_12660.
  3-Fumarylpyruvate => Pyruvate + Fumarate. 3-Fumarylpyruvate + H2O <=> Fumarate + Pyruvate (R01085, EC 3.7.1.20). Catalysed by fumarylpyruvate hydrolase: KWG56_14345.
  Succinate semialdehyde => Succinate. Succinate semialdehyde + NAD+ + H2O <=> Succinate + NADH + H+ (R00713, EC 1.2.1.16). Catalysed by succinate-semialdehyde dehydrogenase / glutarate-semialdehyde dehydrogenase: KWG56_16960.
  Succinate semialdehyde => Succinate. Succinate semialdehyde + NADP+ + H2O <=> Succinate + NADPH + H+ (R00714, EC 1.2.1.16, 1.2.1.79). Catalysed by succinate-semialdehyde dehydrogenase / glutarate-semialdehyde dehydrogenase: KWG56_16960.
  Dopamine => 3,4-Dihydroxyphenylacetaldehyde. Dopamine + H2O + Oxygen <=> 3,4-Dihydroxyphenylacetaldehyde + Ammonia + Hydrogen peroxide (R04300, EC 1.4.3.4). Catalysed by monoamine oxidase: KWG56_12660.
  3-Methoxytyramine => 3-Methoxy-4-hydroxyphenylacetaldehyde. 3-Methoxytyramine + H2O + Oxygen <=> 3-Methoxy-4-hydroxyphenylacetaldehyde + Hydrogen peroxide + Ammonia (R04890, EC 1.4.3.4). Catalysed by monoamine oxidase: KWG56_12660.
  L-Noradrenaline => 3,4-Dihydroxymandelaldehyde. L-Noradrenaline + H2O + Oxygen <=> 3,4-Dihydroxymandelaldehyde + Ammonia + Hydrogen peroxide (R02532, EC 1.4.3.4). Catalysed by monoamine oxidase: KWG56_12660.
  L-Normetanephrine => 3-Methoxy-4-hydroxyphenylglycolaldehyde. L-Normetanephrine + H2O + Oxygen <=> 3-Methoxy-4-hydroxyphenylglycolaldehyde + Ammonia + Hydrogen peroxide (R04893, EC 1.4.3.4). Catalysed by monoamine oxidase: KWG56_12660.
  L-Adrenaline => 3,4-Dihydroxymandelaldehyde. L-Adrenaline + H2O + Oxygen <=> 3,4-Dihydroxymandelaldehyde + Methylamine + Hydrogen peroxide (R02919, EC 1.4.3.4). Catalysed by monoamine oxidase: KWG56_12660.
  L-Metanephrine => 3-Methoxy-4-hydroxyphenylglycolaldehyde. L-Metanephrine + H2O + Oxygen <=> 3-Methoxy-4-hydroxyphenylglycolaldehyde + Hydrogen peroxide + Methylamine (R04894, EC 1.4.3.4). Catalysed by monoamine oxidase: KWG56_12660.
  3,4-Dihydroxyphenylethyleneglycol <=> 3,4-Dihydroxymandelaldehyde. 3,4-Dihydroxyphenylethyleneglycol + NAD+ <=> 3,4-Dihydroxymandelaldehyde + NADH + H+ (R04880, EC 1.1.1.1). Catalysed by S-(hydroxymethyl)glutathione dehydrogenase / alcohol dehydrogenase: KWG56_10770, KWG56_14165; alcohol dehydrogenase, propanol-preferring: adhP (KWG56_07740).
